Tyrosine metabolism in Spongiibacter marinus DSM 19753
Subsystem of EMBL GEMs Spongiibacter marinus DSM 19753, a genome-scale metabolic model of Spongiibacter marinus DSM 19753. It holds 3 reactions and 1 gene.
The model file names no subsystems; reactions are grouped by the subsystem or pathway that their identifiers have in BiGG, VMH, KEGG or MetaCyc, so a group may be only a fragment of its pathway.

reaction | equation | compartment | EC | gene rule | PMID
4 carboxy 2 hydroxymuconate 6 semialdehyde dehydrogenase | H2O + NAD+ + 2-Hydroxy-5-carboxymethylmuconate-Semialdehyde => 2 H+ + NADH + 5-Carboxymethyl-2-hydroxymuconate | cytosol | 1.2.1.60 | - | -
5 carboxymethyl 2 hydroxymuconate delta isomerase | 5-Carboxymethyl-2-hydroxymuconate => 5-Carboxy-2-oxohept-3-enedioate | cytosol | 5.3.3.10 | - | -
2-hydroxyhepta-2,4-diene-1,7-dioate isomerase | 2-Hydroxyhepta-2-4-dienedioate <=> 2-Oxohept-3-ene-1,7-dioate | cytosol | - | WP_027875140.1 | -